# Propanoate metabolism - Rivularia sp. PCC 7116
KEGG pathway riv00640
Organism: Rivularia sp. PCC 7116 (Prokaryotes > Bacteria > Cyanobacteriota > Rivularia)
The steps and any description are KEGG's general ones. This genome's genes are matched to them by orthology.
Class: Metabolism > Carbohydrate metabolism

## Reactions
- 3-Oxopropanoate => Acetyl-CoA. 3-Oxopropanoate + CoA + NAD+ <=> Acetyl-CoA + CO2 + NADH + H+ (R00705, EC 1.2.1.18, 1.2.1.27). Catalysed by malonate-semialdehyde dehydrogenase (acetylating) / methylmalonate-semialdehyde dehydrogenase: Riv7116_5283.
- 3-Oxopropanoate => Acetyl-CoA. 3-Oxopropanoate + CoA + NADP+ <=> Acetyl-CoA + CO2 + NADPH + H+ (R00706, EC 1.2.1.18). Catalysed by malonate-semialdehyde dehydrogenase (acetylating) / methylmalonate-semialdehyde dehydrogenase: Riv7116_5283.
- Oxaloacetate + Propanoyl-CoA <=> 2-Methylcitrate. 2-Methylcitrate + CoA <=> Propanoyl-CoA + Oxaloacetate + H2O (R00931, EC 2.3.3.5). Catalysed by 2-methylcitrate synthase: Riv7116_6774.
- (Z)-But-2-ene-1,2,3-tricarboxylate <=> (2S,3R)-3-Hydroxybutane-1,2,3-tricarboxylate. (2S,3R)-3-Hydroxybutane-1,2,3-tricarboxylate <=> (Z)-But-2-ene-1,2,3-tricarboxylate + H2O (R04425, EC 4.2.1.99). Catalysed by aconitate hydratase 2 / 2-methylisocitrate dehydratase: Riv7116_0737.
- Propanoyl-CoA <=> Propionyladenylate. Propionyladenylate + CoA <=> AMP + Propanoyl-CoA (R00926, EC 6.2.1.1). Catalysed by acetyl-CoA synthetase: Riv7116_0169.
- Propionyladenylate <=> Propanoate. ATP + Propanoate <=> Diphosphate + Propionyladenylate (R01354, EC 6.2.1.1). Catalysed by acetyl-CoA synthetase: Riv7116_0169.
- Enzyme N6-(dihydrolipoyl)lysine => Enzyme N6-(lipoyl)lysine. Enzyme N6-(dihydrolipoyl)lysine + NAD+ <=> Enzyme N6-(lipoyl)lysine + NADH + H+ (R07618, EC 1.8.1.4). Catalysed by dihydrolipoyl dehydrogenase: Riv7116_4373.
- Propanoate <=> Propanoyl phosphate. ATP + Propanoate <=> ADP + Propanoyl phosphate (R01353, EC 2.7.2.1). Catalysed by acetate kinase: Riv7116_3089.
- Acetyl-CoA => Malonyl-CoA. ATP + Acetyl-CoA + HCO3- <=> ADP + Orthophosphate + Malonyl-CoA (R00742, EC 6.4.1.2). Catalysed by acetyl-CoA carboxylase, biotin carboxylase subunit: Riv7116_0661; acetyl-CoA carboxylase carboxyl transferase subunit alpha: Riv7116_3792; acetyl-CoA carboxylase carboxyl transferase subunit beta: Riv7116_0427; acetyl-CoA carboxylase biotin carboxyl carrier protein: Riv7116_6472.
- (S)-Methylmalonate semialdehyde => Propanoyl-CoA. (S)-Methylmalonate semialdehyde + CoA + NAD+ <=> Propanoyl-CoA + CO2 + NADH + H+ (R00935, EC 1.2.1.27). Catalysed by malonate-semialdehyde dehydrogenase (acetylating) / methylmalonate-semialdehyde dehydrogenase: Riv7116_5283.
- Succinate <=> Succinyl-CoA. ATP + Succinate + CoA <=> ADP + Orthophosphate + Succinyl-CoA (R00405, EC 6.2.1.5). Catalysed by succinyl-CoA synthetase alpha subunit: Riv7116_0436; succinyl-CoA synthetase beta subunit: Riv7116_0437.
